Path2Models BMID000000140805: Reactions with no subsystem (part 5 of 7)
Organism: Serratia proteamaculans (strain 568)
943 reactions and 742 genes.

- H(+) + NADH(2-) + oxalatosuccinate(3-) <-> D-threo-isocitrate(3-) + NAD(+) in the intracellular. MNXR5767_i (EC 1.1.1.-, 1.1.1.41), encoded by MetaCyc_GI55_2082_MONOMER or MetaCyc_GI55_2105_MONOMER.
- H(+) + NADH(2-) + 3-methylthiopropanal <-> 3-methylthiopropanol + NAD(+) in the intracellular. MNXR22914_i (EC 1.1.1.1), encoded by MetaCyc_GI55_1209_MONOMER or MetaCyc_GI55_1212_MONOMER or MetaCyc_GI55_1450_MONOMER or MetaCyc_GI55_1459_MONOMER or MetaCyc_GI55_2013_MONOMER or MetaCyc_GI55_2462_MONOMER or MetaCyc_GI55_2672_MONOMER or MetaCyc_GI55_2763_MONOMER or MetaCyc_GI55_3053_MONOMER or MetaCyc_GI55_3247_MONOMER or MetaCyc_GI55_3638_MONOMER or MetaCyc_GI55_3996_MONOMER or MetaCyc_GI55_4311_MONOMER or MetaCyc_GI55_4528_MONOMER or MetaCyc_GI55_4799_MONOMER.
- H(+) + NADH(2-) + a trans-octadec-2-enoyl-[acp] <-> a stearoyl-[acp] + NAD(+) in the intracellular. MNXR23934_i (EC 1.3.1.9), no gene assigned.
- H(+) + NADH(2-) + ketone <-> a secondary alcohol + NAD(+) in the intracellular. Secondary_alcohol:NAD+ oxidoreductase (EC 1.1.1.1, 1.1.1.-), encoded by MetaCyc_GI55_697_MONOMER or MetaCyc_GI55_1209_MONOMER or MetaCyc_GI55_1212_MONOMER or MetaCyc_GI55_1450_MONOMER or MetaCyc_GI55_1459_MONOMER or MetaCyc_GI55_2013_MONOMER or MetaCyc_GI55_2462_MONOMER or MetaCyc_GI55_2672_MONOMER or MetaCyc_GI55_2763_MONOMER or MetaCyc_GI55_3053_MONOMER or MetaCyc_GI55_3247_MONOMER or MetaCyc_GI55_3638_MONOMER or MetaCyc_GI55_3996_MONOMER or MetaCyc_GI55_4311_MONOMER or MetaCyc_GI55_4528_MONOMER or MetaCyc_GI55_4799_MONOMER.
- NAD(+) <-> cyclic ADP-ribose: C15H20N5O13P2 + nicotinamide in the intracellular. RXN-13872, no gene assigned.
- cyclic ADP-ribose: C15H20N5O13P2 + H2O <-> ADP-D-ribose + H(+) in the intracellular. RXN-13873, no gene assigned.
- ADP-D-ribosyl-(dinitrogen reductase) <-> a dinitrogen reductase + ADP-D-ribose in the intracellular. MNXR19817_i (EC 3.2.2.24), encoded by MetaCyc_GI55_3079_MONOMER.
- H(+) + NADH(2-) + 3-methoxy-4-hydroxyphenylglycolaldehyde <-> 3-methoxy-4-hydroxyphenylglycol + NAD(+) in the intracellular. MNXR21100_i (EC 1.1.1.1), encoded by MetaCyc_GI55_1209_MONOMER or MetaCyc_GI55_1212_MONOMER or MetaCyc_GI55_1450_MONOMER or MetaCyc_GI55_1459_MONOMER or MetaCyc_GI55_2013_MONOMER or MetaCyc_GI55_2462_MONOMER or MetaCyc_GI55_2672_MONOMER or MetaCyc_GI55_2763_MONOMER or MetaCyc_GI55_3053_MONOMER or MetaCyc_GI55_3247_MONOMER or MetaCyc_GI55_3638_MONOMER or MetaCyc_GI55_3996_MONOMER or MetaCyc_GI55_4311_MONOMER or MetaCyc_GI55_4528_MONOMER or MetaCyc_GI55_4799_MONOMER.
- phytol + NAD(+) <-> phytenal: C20H38O + NADH(2-) + H(+) in the intracellular. RXN66-478, encoded by MetaCyc_GI55_1209_MONOMER or MetaCyc_GI55_1212_MONOMER or MetaCyc_GI55_1450_MONOMER or MetaCyc_GI55_1459_MONOMER or MetaCyc_GI55_2013_MONOMER or MetaCyc_GI55_2462_MONOMER or MetaCyc_GI55_2672_MONOMER or MetaCyc_GI55_2763_MONOMER or MetaCyc_GI55_3053_MONOMER or MetaCyc_GI55_3247_MONOMER or MetaCyc_GI55_3638_MONOMER or MetaCyc_GI55_3996_MONOMER or MetaCyc_GI55_4311_MONOMER or MetaCyc_GI55_4528_MONOMER or MetaCyc_GI55_4799_MONOMER.
- H(+) + NADH(2-) + 3-methylbutanal <-> isoamylol + NAD(+) in the intracellular. 3-Methylbutanol:NAD(P) oxidoreductase (EC 1.1.1.1, 1.1.1.265), encoded by MetaCyc_GI55_1209_MONOMER or MetaCyc_GI55_1212_MONOMER or MetaCyc_GI55_1450_MONOMER or MetaCyc_GI55_1459_MONOMER or MetaCyc_GI55_2013_MONOMER or MetaCyc_GI55_2462_MONOMER or MetaCyc_GI55_2672_MONOMER or MetaCyc_GI55_2763_MONOMER or MetaCyc_GI55_3053_MONOMER or MetaCyc_GI55_3247_MONOMER or MetaCyc_GI55_3638_MONOMER or MetaCyc_GI55_3996_MONOMER or MetaCyc_GI55_4311_MONOMER or MetaCyc_GI55_4528_MONOMER or MetaCyc_GI55_4799_MONOMER.
- H(+) + NADH(2-) + 3-indoleglycolaldehyde <-> NAD(+) + indole-3-glycol in the intracellular. MNXR22689_i (EC 1.1.1.1), encoded by MetaCyc_GI55_1209_MONOMER or MetaCyc_GI55_1212_MONOMER or MetaCyc_GI55_1450_MONOMER or MetaCyc_GI55_1459_MONOMER or MetaCyc_GI55_2013_MONOMER or MetaCyc_GI55_2462_MONOMER or MetaCyc_GI55_2672_MONOMER or MetaCyc_GI55_2763_MONOMER or MetaCyc_GI55_3053_MONOMER or MetaCyc_GI55_3247_MONOMER or MetaCyc_GI55_3638_MONOMER or MetaCyc_GI55_3996_MONOMER or MetaCyc_GI55_4311_MONOMER or MetaCyc_GI55_4528_MONOMER or MetaCyc_GI55_4799_MONOMER.
- H(+) + NADH(2-) + 2-methylbutanal <-> 2-methylbutan-1-ol + NAD(+) in the intracellular. MNXR22908_i (EC 1.1.1.1), encoded by MetaCyc_GI55_1209_MONOMER or MetaCyc_GI55_1212_MONOMER or MetaCyc_GI55_1450_MONOMER or MetaCyc_GI55_1459_MONOMER or MetaCyc_GI55_2013_MONOMER or MetaCyc_GI55_2462_MONOMER or MetaCyc_GI55_2672_MONOMER or MetaCyc_GI55_2763_MONOMER or MetaCyc_GI55_3053_MONOMER or MetaCyc_GI55_3247_MONOMER or MetaCyc_GI55_3638_MONOMER or MetaCyc_GI55_3996_MONOMER or MetaCyc_GI55_4311_MONOMER or MetaCyc_GI55_4528_MONOMER or MetaCyc_GI55_4799_MONOMER.
- H(+) + NADH(2-) + (5-hydroxyindol-3-yl)acetaldehyde <-> NAD(+) + 5-hydroxytryptophol in the intracellular. MNXR21032_i (EC 1.1.1.1), encoded by MetaCyc_GI55_1209_MONOMER or MetaCyc_GI55_1212_MONOMER or MetaCyc_GI55_1450_MONOMER or MetaCyc_GI55_1459_MONOMER or MetaCyc_GI55_2013_MONOMER or MetaCyc_GI55_2462_MONOMER or MetaCyc_GI55_2672_MONOMER or MetaCyc_GI55_2763_MONOMER or MetaCyc_GI55_3053_MONOMER or MetaCyc_GI55_3247_MONOMER or MetaCyc_GI55_3638_MONOMER or MetaCyc_GI55_3996_MONOMER or MetaCyc_GI55_4311_MONOMER or MetaCyc_GI55_4528_MONOMER or MetaCyc_GI55_4799_MONOMER.
- H2O + octanal + NAD(+) <-> 2 H(+) + NADH(2-) + octanoate in the intracellular. MNXR20704_i (EC 1.2.1.3), encoded by MetaCyc_GI55_1888_MONOMER or MetaCyc_GI55_2469_MONOMER or MetaCyc_GI55_2600_MONOMER or MetaCyc_GI55_3132_MONOMER or MetaCyc_GI55_3950_MONOMER or MetaCyc_GI55_4041_MONOMER or MetaCyc_GI55_4716_MONOMER.
- 2 H(+) + NADH(2-) + urate <-> 9H-xanthine + H2O + NAD(+) in the intracellular. MNXR26379_i (EC 1.17.1.4), encoded by MetaCyc_GI55_2359_MONOMER or MetaCyc_GI55_2360_MONOMER.
- 2 H(+) + NADH(2-) + sirohydrochlorin <-> H(+) + precorrin-2(7-) + NAD(+) in the intracellular. MNXR61936_i (EC 1.3.1.76), encoded by MetaCyc_GI55_4691_MONOMER.
- H(+) + 2 S-adenosyl-L-homocysteine + precorrin-2(7-) <-> 2 S-adenosyl-L-methionine + uroporphyrinogen III(8-) in the intracellular. MNXR5286_i (EC 2.1.1.107), encoded by MetaCyc_GI55_182_MONOMER or MetaCyc_GI55_211_MONOMER.
- S-adenosyl-L-homocysteine + N7-methylguanine46 in tRNA <-> guanine46 in tRNA + S-adenosyl-L-methionine in the intracellular. MNXR24845_i (EC 2.1.1.33), encoded by MetaCyc_GI55_4126_MONOMER.
- H(+) + 2-O-methyluridine2552 in 23S rRNA + S-adenosyl-L-homocysteine <-> uridine2552 in 23S rRNA + S-adenosyl-L-methionine in the intracellular. MNXR62487_i (EC 2.1.1.166), encoded by MetaCyc_GI55_505_MONOMER.
- H(+) + 2-O-methylguanosine2251 in 23S rRNA + S-adenosyl-L-homocysteine <-> guanosine2251 in 23S rRNA + S-adenosyl-L-methionine in the intracellular. MNXR62408_i (EC 2.1.1.185), encoded by MetaCyc_GI55_462_MONOMER.
- H(+) + S-adenosyl-L-homocysteine + menaquinol-8 <-> S-adenosyl-L-methionine + 2-demethylmenaquinol-8 in the intracellular. MNXR710_i (EC 2.1.1.163), encoded by MetaCyc_GI55_254_MONOMER.
- H(+) + N2-methylguanine966 in 16S rRNA + S-adenosyl-L-homocysteine <-> guanine966 in 16S rRNA + S-adenosyl-L-methionine in the intracellular. MNXR57386_i (EC 2.1.1.171), encoded by MetaCyc_GI55_226_MONOMER.
- H(+) + S-adenosyl-L-homocysteine + precorrin-1(8-) <-> S-adenosyl-L-methionine + uroporphyrinogen III(8-) in the intracellular. S-adenosyl-L-methionine:uroporphyrinogen-III C-methyltransferase (EC 2.1.1.107), encoded by MetaCyc_GI55_182_MONOMER or MetaCyc_GI55_211_MONOMER or MetaCyc_GI55_4691_MONOMER.
- H(+) + N2-methylguanine2445 in 23S rRNA + S-adenosyl-L-homocysteine <-> guanine2445 in 23S rRNA + S-adenosyl-L-methionine in the intracellular. MNXR57388_i (EC 2.1.1.173), encoded by MetaCyc_GI55_1793_MONOMER.
- H(+) + S-adenosyl-L-homocysteine + a phospholipid cyclopropane fatty acid <-> a phospholipid olefinic fatty acid + S-adenosyl-L-methionine in the intracellular. S-Adenosyl-L-methionine:unsaturated-phospholipid methyltransferase (cyclizing) (EC 2.1.1.79), encoded by MetaCyc_GI55_1192_MONOMER or MetaCyc_GI55_2251_MONOMER.
- H(+) + S-adenosyl-L-homocysteine + tRNA containing 5-methylaminomethyl-2-thiouridylate <-> S-adenosyl-L-methionine + a tRNA containing 5-aminomethyl-2-thiouridine in the intracellular. S-adenosyl-L-methionine:tRNA 5-methylaminomethyl-2-thiouridine methyltransferase (EC 2.1.1.61), encoded by MetaCyc_GI55_3437_MONOMER or MetaCyc_GI55_2079_MONOMER.
- S-adenosyl-L-homocysteine + precorrin-2(7-) <-> S-adenosyl-L-methionine + precorrin-1(8-) in the intracellular. MNXR6043_i (EC 2.1.1.107), encoded by MetaCyc_GI55_182_MONOMER or MetaCyc_GI55_4422_MONOMER.
- H(+) + a 2'-O-methylguanosine18 in tRNA + S-adenosyl-L-homocysteine <-> S-adenosyl-L-methionine + a guanosine18 in tRNA in the intracellular. MNXR56999_i (EC 2.1.1.34), encoded by MetaCyc_GI55_4970_MONOMER.
- H(+) + NADH(2-) + 3-[(3aS,4S,5R,7aS)-5-hydroxy-7a-methyl-1-oxo-octahydro-1H-inden-4-yl]-3-oxopropanoyl-CoA <-> NAD(+) + 3-[(3aS,4S,5R,7aS)-5-hydroxy-7a-methyl-1-oxo-octahydro-1H-inden-4-yl]-3-hydroxypropanoyl-CoA in the intracellular. MNXR22345_i (EC 1.1.1.35), no gene assigned.
- H2O + (2E)-3-[(3aS,4S,5R,7aS)-5-hydroxy-7a-methyl-1-oxo-octahydro-1H-inden-4-yl]prop-2-enoyl-CoA <-> 3-[(3aS,4S,5R,7aS)-5-hydroxy-7a-methyl-1-oxo-octahydro-1H-inden-4-yl]-3-hydroxypropanoyl-CoA in the intracellular. MNXR22344_i (EC 4.2.1.-), no gene assigned.
- H(+) + NADH(2-) + beta-D-fructofuranose 6-phosphate(2-) <-> NAD(+) + D-mannitol 1-phosphate in the intracellular. MNXR37190_i (EC 1.1.1.17), encoded by MetaCyc_GI55_73_MONOMER.
- phytenal: C20H38O + NAD(+) + H2O <-> phytenate: C20H37O2 + NADH(2-) + 2 H(+) in the intracellular. RXN66-479, no gene assigned.
- H2O + dimethyl sulfide + NAD(+) <-> H(+) + NADH(2-) + dimethyl sulfoxide in the intracellular. MNXR23982_i, encoded by MetaCyc_GI55_1738_MONOMER or MetaCyc_GI55_1739_MONOMER.
- NADH(2-) + Ox-Hybrid-Cluster-Proteins <-> Red-Hybrid-Cluster-Proteins + NAD(+) in the intracellular. MNXR24159_i (EC 1.-.-.-), encoded by MetaCyc_GI55_1715_MONOMER.
- 2 H2O + L-1-piperideine-6-carboxylate + NAD(+) <-> H(+) + NADH(2-) + L-2-aminoadipate in the intracellular. MNXR23091_i (EC 1.2.1.-), no gene assigned.
- H(+) + NADH(2-) + a trans-2-enoyl-CoA <-> acyl-CoA + NAD(+) in the intracellular. MNXR24817_i (EC 1.3.1.44), encoded by MetaCyc_GI55_2006_MONOMER.
- diphosphate(3-) + AMP + acyl-CoA <-> CoA + ATP + oleate in the intracellular. MNXR22988_i (EC 6.2.1.3), encoded by MetaCyc_GI55_2821_MONOMER.
- diphosphate(3-) + AMP + oleoyl-CoA(4-) <-> CoA + ATP + oleate in the intracellular. MNXR2010_i (EC 6.2.1.3), encoded by MetaCyc_GI55_2821_MONOMER.
- H2O + a dietary all-trans-retinyl ester <-> oleate + all-trans-retinol in the intracellular. MNXR62631_i (EC 3.1.1.3), encoded by MetaCyc_GI55_65_MONOMER or MetaCyc_GI55_2268_MONOMER or MetaCyc_GI55_3018_MONOMER.
- H(+) + NADH(2-) + trans-hex-2-enoyl-CoA <-> NAD(+) + hexanoyl-CoA in the intracellular. MNXR62623_i (EC 1.3.1.44), no gene assigned.
- 2 H(+) + 2-Methyl-4-amino-5-hydroxymethylpyrimidine diphosphate + 2-(2-carboxy-4-methylthiazol-5-yl)ethyl phosphate <-> diphosphate(3-) + CO(2) + thiamine(1+) monophosphate(2-) in the intracellular. MNXR62640_i (EC 2.5.1.3), encoded by MetaCyc_GI55_297_MONOMER.
- diphosphate(3-) + AMP + eicosapentaenoyl-CoA <-> CoA + all-cis-5,8,11,14,17-icosapentaenoate + ATP in the intracellular. MNXR62726_i (EC 6.2.1.3), encoded by MetaCyc_GI55_2821_MONOMER.
- 2 H(+) + 3-oxocholest-4-en-26-oate + CoA + ATP <-> diphosphate(3-) + AMP + 3-oxocholest-4-en-26-oyl-CoA in the intracellular. MNXR62670_i (EC 6.2.1.3), encoded by MetaCyc_GI55_2821_MONOMER.
- diphosphate(3-) + AMP + α-linolenoyl-CoA <-> CoA + ATP + alpha-linolenate in the intracellular. MNXR55347_i (EC 6.2.1.3), encoded by MetaCyc_GI55_2821_MONOMER.
- H(+) + canavaninosuccinate + diphosphate(3-) + AMP <-> O-ureidohomoserine + ATP + L-aspartate(1-) in the intracellular. MNXR20784_i (EC 6.3.4.5), encoded by MetaCyc_GI55_4879_MONOMER.
- carbamoyl phosphate(2-) + L-canaline <-> O-ureidohomoserine + phosphate in the intracellular. MNXR23556_i (EC 2.1.3.-), encoded by MetaCyc_GI55_578_MONOMER or MetaCyc_GI55_3254_MONOMER.
- an L-amino acid + L-aspartate(1-) <-> a dipetide with aspartate at N-terminal + H2O in the intracellular. MNXR36924_i (EC 3.4.13.21), encoded by MetaCyc_GI55_263_MONOMER.
- diphosphate(3-) + AMP + 3-[(3aS,4S,7aS)-7a-methyl-1,5-dioxo-octahydro-1H-inden-4-yl]propanoyl-CoA <-> CoA + ATP + 9,17-dioxo-1,2,3,4,10,19-hexanorandrostan-5-oate in the intracellular. MNXR22341_i (EC 6.2.1.3), encoded by MetaCyc_GI55_2821_MONOMER.
- diphosphate(3-) + AMP + a 3-methyl-branched 2,3,4-saturated fatty acyl-CoA <-> CoA + ATP + a 3-methyl-branched 2,3,4-saturated fatty acid in the intracellular. MNXR64141_i (EC 6.2.1.-), encoded by MetaCyc_GI55_2821_MONOMER.
- diphosphate(3-) + AMP + linoleoyl-CoA(4-) <-> CoA + linoleate + ATP in the intracellular. MNXR2015_i (EC 6.2.1.3), encoded by MetaCyc_GI55_2821_MONOMER.
- a 2-methyl branched 2,3,4-saturated fatty acid: + CoA + ATP <-> a 2-methyl branched 2,3,4-saturated fatty acyl-CoA: + diphosphate(3-) + AMP in the intracellular. RXN66-483, encoded by MetaCyc_GI55_2821_MONOMER.
- caprate + CoA + ATP <-> diphosphate(3-) + AMP + decanoyl-CoA in the intracellular. MNXR1994_i (EC 6.2.1.3), encoded by MetaCyc_GI55_2821_MONOMER.
- H2O + decanoyl-CoA <-> H(+) + caprate + CoA in the intracellular. MNXR1984_i (EC 3.1.2.2, 3.1.2.20), no gene assigned.
- 2 H(+) + diphosphate(3-) + AMP + a [tRNAIle2]-2-lysidine34 <-> a [tRNAIle2]-cytidine34 + ATP + L-lysinium(1+) in the intracellular. MNXR63196_i (EC 6.3.4.19), encoded by MetaCyc_GI55_3845_MONOMER.
- a carboxy-adenylated small subunit of molybdopterin synthase + diphosphate(3-) <-> a small subunit of molybdopterin synthase + ATP in the intracellular. MNXR21418_i (EC 2.7.7.80), no gene assigned.
- H(+) + ATP + molybdopterin(3-) <-> diphosphate(3-) + adenylyl-molybdopterin in the intracellular. MNXR63502_i (EC 2.7.7.75), encoded by MetaCyc_GI55_717_MONOMER.
- H(+) + molybdic acid + adenylyl-molybdopterin <-> 3 H(+) + AMP + H2O + MoO2-molybdopterin cofactor in the intracellular. adenylyl-molybdopterin:molybdate molybdate transferase (AMP-forming) (EC 2.10.1.1), encoded by MetaCyc_GI55_1597_MONOMER.
- H(+) + MoO2-molybdopterin cofactor + GTP <-> diphosphate(3-) + Mo(VI)-molybdopterin guanine dinucleotide in the intracellular. MNXR63860_i (EC 2.7.7.77), encoded by MetaCyc_GI55_4993_MONOMER.
- 2 H(+) + a citrate lyase apo-[acyl-carrier protein] + 2'-(5''-triphosphoribosyl)-3'-dephospho-CoA <-> diphosphate(3-) + a citrate lyase holo-[acyl-carrier protein] in the intracellular. MNXR61616_i (EC 2.7.7.61), encoded by MetaCyc_GI55_3231_MONOMER.
- H2O + ribonucleoside triphosphate <-> H(+) + diphosphate(3-) + a nucleoside monophosphate in the intracellular. MNXR36946_i (EC 3.6.1.19), encoded by MetaCyc_GI55_799_MONOMER or MetaCyc_GI55_821_MONOMER.
- H2O + a nucleoside monophosphate <-> ribonucleoside + phosphate in the intracellular. 5'-ribonucleotide phosphohydrolase (EC 3.1.3.31, 3.1.3.5), encoded by MetaCyc_GI55_1269_MONOMER.
- H2O + nucleoside 3'-phosphate <-> ribonucleoside + phosphate in the intracellular. 3'-Ribonucleotide phosphohydrolase (EC 3.1.3.31, 3.1.3.6), encoded by MetaCyc_GI55_857_MONOMER.
- H2O + single-stranded DNA <-> a single-stranded oligodeoxyribonucleotide + a nucleoside monophosphate in the intracellular. MNXR61637_i (EC 3.1.11.6), encoded by MetaCyc_GI55_1117_MONOMER or MetaCyc_GI55_3671_MONOMER.
- a tRNA precursor with a short 3' extension <-> an uncharged tRNA + a nucleoside monophosphate in the intracellular. MNXR38002_i (EC 3.1.13.5), encoded by MetaCyc_GI55_2820_MONOMER.
- ribonucleoside diphosphate + an uncharged tRNA <-> a tRNA precursor with a short 3' extension + phosphate in the intracellular. MNXR38000_i (EC 2.7.7.56), encoded by MetaCyc_GI55_4378_MONOMER or MetaCyc_GI55_4947_MONOMER.
- a tRNA precursor with a 5' extension and a short 3' extension <-> a single-stranded RNA + a tRNA precursor with a short 3' extension in the intracellular. MNXR19665_i (EC 3.1.26.5), encoded by MetaCyc_GI55_30_MONOMER or MetaCyc_GI55_2258_MONOMER or MetaCyc_GI55_4494_MONOMER or MetaCyc_GI55_4837_MONOMER.
- RNase III mRNA processing substrate <-> RNase III processing product mRNA + 2 a single-stranded RNA in the intracellular. MNXR19663_i (EC 3.1.26.3), encoded by MetaCyc_GI55_2258_MONOMER or MetaCyc_GI55_4494_MONOMER or MetaCyc_GI55_4837_MONOMER or MetaCyc_GI55_3743_MONOMER.
- RNase E degradation substrate mRNA <-> a single-stranded RNA in the intracellular. MNXR19661_i (EC 3.1.26.12), encoded by MetaCyc_GI55_1953_MONOMER or MetaCyc_GI55_2258_MONOMER or MetaCyc_GI55_4494_MONOMER or MetaCyc_GI55_4837_MONOMER.
- RNase E mRNA processing substrate <-> RNase E processing product mRNA + a single-stranded RNA in the intracellular. MNXR24321_i (EC 3.1.26.12), encoded by MetaCyc_GI55_1953_MONOMER or MetaCyc_GI55_2258_MONOMER or MetaCyc_GI55_4494_MONOMER or MetaCyc_GI55_4837_MONOMER.
- 5S rRNA + 2 a single-stranded RNA <-> 9S rRNA in the intracellular. MNXR24322_i (EC 3.1.26.12), encoded by MetaCyc_GI55_1953_MONOMER or MetaCyc_GI55_2258_MONOMER or MetaCyc_GI55_4494_MONOMER or MetaCyc_GI55_4837_MONOMER.
- a tRNA precursor with a 5' extension <-> a single-stranded RNA + an uncharged tRNA in the intracellular. MNXR24308_i (EC 3.1.26.5), encoded by MetaCyc_GI55_30_MONOMER or MetaCyc_GI55_2258_MONOMER or MetaCyc_GI55_4494_MONOMER or MetaCyc_GI55_4837_MONOMER.
- RNase G degradation substrate mRNA <-> 2 a single-stranded RNA in the intracellular. MNXR24323_i (EC 3.1.26.12), encoded by MetaCyc_GI55_1953_MONOMER or MetaCyc_GI55_2258_MONOMER or MetaCyc_GI55_4494_MONOMER or MetaCyc_GI55_4837_MONOMER.
- a nucleoside monophosphate + polynucleotide <-> a tRNA precursor in the intracellular. MNXR61640_i (EC 3.1.13.5), encoded by MetaCyc_GI55_2820_MONOMER.
- ATP + a tRNA precursor + 2 CTP(3-) <-> 3 diphosphate(3-) + a tRNA containing a 3' CCA end in the intracellular. MNXR24844_i (EC 2.7.7.72), encoded by MetaCyc_GI55_4378_MONOMER.
- H(+) + an apo glycine-cleavage complex H protein + lipoate + ATP <-> diphosphate(3-) + AMP + a [glycine-cleavage complex H protein] N6-lipoyl-L-lysine in the intracellular. MNXR24114_i (EC 2.7.7.63), encoded by MetaCyc_GI55_2218_MONOMER.
- AMP + a [glycine-cleavage complex H protein] N6-lipoyl-L-lysine <-> an apo glycine-cleavage complex H protein + lipoyl-AMP(1-) in the intracellular. MNXR62758_i (EC 2.7.7.63), encoded by MetaCyc_GI55_2218_MONOMER.
- AMP + a [lipoyl-carrier protein] N6-lipoyl-L-lysine <-> lipoyl-AMP(1-) + lipoylprotein in the intracellular. MNXR63595_i (EC 2.7.7.63), encoded by MetaCyc_GI55_2218_MONOMER.
- H2O + a [lipoyl-carrier protein] N6-lipoyl-L-lysine <-> lipoate + lipoylprotein in the intracellular. MNXR62751_i (EC 3.5.1.-), no gene assigned.
- a [lipoyl-carrier protein] N6-lipoyl-L-lysine + glycine cleavage system lipoyl carrier <-> a [glycine-cleavage complex H protein] N6-lipoyl-L-lysine + lipoylprotein in the intracellular. MNXR62752_i (EC 2.3.1.200), no gene assigned.
- 3 H(+) + 6 diphosphate(3-) + 6 AMP + enterobactin <-> 6 ATP + 3 2,3-dihydroxybenzoate + 3 L-serine in the intracellular. 2,3-dihydroxybenzoate:L-serine ligase (EC 6.3.2.14), encoded by MetaCyc_GI55_3495_MONOMER or MetaCyc_GI55_3502_MONOMER.
- ATP + a glutamine synthase <-> diphosphate(3-) + adenylyl-glutamine synthase in the intracellular. MNXR20434_i (EC 2.7.7.42), encoded by MetaCyc_GI55_4375_MONOMER.
- diphosphate(3-) + AMP + MONOMER0-4166 + phosphate <-> carbamoyl phosphate(2-) + EG10487-MONOMER + ATP in the intracellular. MNXR24304_i (EC 2.1.3.-), encoded by MetaCyc_GI55_2482_MONOMER.
- ATP + messenger RNA <-> diphosphate(3-) + messenger RNA in the intracellular. MNXR62071_i (EC 2.7.7.19), encoded by MetaCyc_GI55_4071_MONOMER.
- diphosphate(3-) + RNA <-> RNA + ribonucleoside triphosphate in the intracellular. MNXR14612_i (EC 2.7.7.48, 2.7.7.6), encoded by MetaCyc_GI55_291_MONOMER or MetaCyc_GI55_292_MONOMER or MetaCyc_GI55_4612_MONOMER.
- RNA + ribonucleoside diphosphate <-> RNA + phosphate in the intracellular. MNXR17217_i (EC 2.7.7.56, 2.7.7.8), encoded by MetaCyc_GI55_4378_MONOMER or MetaCyc_GI55_4947_MONOMER or MetaCyc_GI55_518_MONOMER.
- RNA + H2O <-> a 3' phosphooligonucleotide + nucleoside 3'-phosphate in the intracellular. MNXR61660_i (EC 3.1.27.1, 3.1.27.5), encoded by MetaCyc_GI55_2258_MONOMER or MetaCyc_GI55_4494_MONOMER or MetaCyc_GI55_4837_MONOMER.
- H2O + a nucleoside 2',3'-cyclic phosphate <-> H(+) + nucleoside 3'-phosphate in the intracellular. Nucleoside-2',3'-cyclic-phosphate 3'-nucleotidohydrolase (EC 3.1.4.16), encoded by MetaCyc_GI55_4378_MONOMER.
- H(+) + ATP + ribonucleoside diphosphate <-> ribonucleoside triphosphate + ADP in the intracellular. ATP:nucleoside-diphosphate phosphotransferase (EC 2.7.4.6), encoded by MetaCyc_GI55_3687_MONOMER.
- thioredoxin + ribonucleoside triphosphate <-> thioredoxin disulfide + H2O + 2'-deoxyribonucleoside triphosphate in the intracellular. 2'-Deoxyribonucleoside triphosphate:oxydized-thioredoxin 2'-oxidoreductase (EC 1.17.4.2), encoded by MetaCyc_GI55_550_MONOMER.
- 2'-deoxyribonucleoside triphosphate + DNA <-> diphosphate(3-) + DNA in the intracellular. Deoxynucleoside triphosphate:DNA deoxynucleotidyltransferase (EC 2.7.7.31, 2.7.7.49, 2.7.7.7), encoded by MetaCyc_GI55_103_MONOMER or MetaCyc_GI55_1998_MONOMER or MetaCyc_GI55_2097_MONOMER or MetaCyc_GI55_33_MONOMER or MetaCyc_GI55_585_MONOMER or MetaCyc_GI55_759_MONOMER or MetaCyc_GI55_949_MONOMER or MetaCyc_GI55_1000_MONOMER or MetaCyc_GI55_1173_MONOMER or MetaCyc_GI55_1244_MONOMER or MetaCyc_GI55_1967_MONOMER or MetaCyc_GI55_2665_MONOMER or MetaCyc_GI55_3855_MONOMER or MetaCyc_GI55_4987_MONOMER.
- DNA + 2,6-diamino-5-formamido-4-hydroxypyrimidine <-> a DNA containing ring-opened 7-methylguanine + H2O in the intracellular. MNXR36914_i (EC 3.2.2.23), encoded by MetaCyc_GI55_4939_MONOMER.
- DNA <-> DNA + a nucleoside monophosphate in the intracellular. MNXR36846_i (EC 3.1.11.2), encoded by MetaCyc_GI55_2776_MONOMER.
- a tRNA precursor with a 5' extension and a short 3' extension <-> a tRNA precursor with a 5' extension + a nucleoside monophosphate in the intracellular. MNXR38001_i (EC 3.1.13.5), encoded by MetaCyc_GI55_2820_MONOMER.
- ribonucleoside diphosphate + a tRNA precursor with a 5' extension <-> a tRNA precursor with a 5' extension and a short 3' extension + phosphate in the intracellular. MNXR37999_i (EC 2.7.7.56), encoded by MetaCyc_GI55_4378_MONOMER or MetaCyc_GI55_4947_MONOMER.
- a polycistronic tRNA precursor <-> a tRNA precursor with a 5' extension and a short 3' extension + a polycistronic tRNA precursor in the intracellular. MNXR24313_i (EC 3.1.26.12), encoded by MetaCyc_GI55_1953_MONOMER or MetaCyc_GI55_2258_MONOMER or MetaCyc_GI55_4494_MONOMER or MetaCyc_GI55_4837_MONOMER.
- a tRNA precursor with a 5' extension and a long 3' trailer <-> a tRNA precursor with a 5' extension and a short 3' extension + a nucleoside monophosphate in the intracellular. MNXR37998_i (EC 3.1.13.1), encoded by MetaCyc_GI55_2258_MONOMER or MetaCyc_GI55_4494_MONOMER or MetaCyc_GI55_4837_MONOMER or MetaCyc_GI55_461_MONOMER or MetaCyc_GI55_2697_MONOMER.
- H(+) + a nucleoside monophosphate <-> a nucleoside 3',5'-cyclic phosphate + H2O in the intracellular. 3',5'-Cyclic-nucleotide 5'-nucleotidohydrolase (EC 3.1.4.17), encoded by MetaCyc_GI55_1298_MONOMER.
- H2O + DNA <-> DNA + a nucleoside monophosphate in the intracellular. MNXR61634_i (EC 3.1.11.1), encoded by MetaCyc_GI55_3279_MONOMER.
- a tRNA precursor with a 5' extension and a long 3' trailer <-> a tRNA precursor with a 5' extension + a nucleoside monophosphate in the intracellular. MNXR37944_i (EC 3.1.13.1), encoded by MetaCyc_GI55_461_MONOMER or MetaCyc_GI55_2697_MONOMER.
- a nucleoside monophosphate <-> mutated tRNA in the intracellular. MNXR38004_i (EC 3.1.13.1), encoded by MetaCyc_GI55_461_MONOMER or MetaCyc_GI55_2697_MONOMER.
- a nucleoside monophosphate <-> RNase II degradation substrate mRNA in the intracellular. MNXR36848_i (EC 3.1.13.1), encoded by MetaCyc_GI55_2258_MONOMER or MetaCyc_GI55_4494_MONOMER or MetaCyc_GI55_4837_MONOMER or MetaCyc_GI55_461_MONOMER or MetaCyc_GI55_2697_MONOMER.
- H2O + oligonucleotide <-> a nucleoside monophosphate in the intracellular. MNXR61639_i (EC 3.1.13.3), encoded by MetaCyc_GI55_444_MONOMER.
- DNA <-> a nucleoside monophosphate in the intracellular. MNXR37948_i (EC 3.1.11.-), encoded by MetaCyc_GI55_103_MONOMER.
- H2O + a RNA-DNA hybrid <-> DNA + a nucleoside monophosphate in the intracellular. MNXR61655_i (EC 3.1.26.4), encoded by MetaCyc_GI55_2506_MONOMER or MetaCyc_GI55_948_MONOMER or MetaCyc_GI55_3856_MONOMER.
- ATP + DNA <-> ADP + a double stranded DNA with 5'-terminal phosphate + phosphate in the intracellular. MNXR36856_i (EC 3.1.21.3), encoded by MetaCyc_GI55_4169_MONOMER.
- H2O + DNA <-> a double stranded DNA with 5'-terminal phosphate in the intracellular. MNXR61646_i (EC 3.1.21.4, 3.1.21.5), encoded by MetaCyc_GI55_596_MONOMER.
- H2O + DNA <-> a 5'-phospho terminated DNA + a 3'-hydroxy terminated DNA in the intracellular. MNXR61647_i (EC 3.1.21.7), encoded by MetaCyc_GI55_302_MONOMER.
- a polycistronic tRNA precursor <-> a polycistronic tRNA precursor + a tRNA precursor with a 5' extension and a long 3' trailer in the intracellular. MNXR24306_i (EC 3.1.26.12), encoded by MetaCyc_GI55_1953_MONOMER or MetaCyc_GI55_2258_MONOMER or MetaCyc_GI55_4494_MONOMER or MetaCyc_GI55_4837_MONOMER.
- diphosphate(3-) + AMP + a (R)-2-hydroxy straight chain 2,3,4-saturated fatty acyl CoA <-> CoA + ATP + a (R)-2-hydroxy straight chain 2,3,4-saturated fatty acid in the intracellular. MNXR64146_i (EC 6.2.1.-), no gene assigned.
- H(+) + 2 phosphate <-> diphosphate(3-) + H2O in the intracellular. diphosphate phosphohydrolase (EC 3.6.1.1), encoded by MetaCyc_GI55_485_MONOMER.
- diphosphate(3-) + a uridylylated PII protein <-> a PII protein + UTP (3-) in the intracellular. MNXR24870_i (EC 2.7.7.59), encoded by MetaCyc_GI55_3872_MONOMER.
- Dimethylallyl diphosphate + polynucleotide <-> diphosphate(3-) + a tRNA containing N6-dimethylallyladenosine in the intracellular. MNXR63935_i (EC 2.5.1.75), encoded by MetaCyc_GI55_453_MONOMER.
- H(+) + a 1,2-diacylglycerol-3-phosphate + CTP(3-) <-> diphosphate(3-) + a CDP-2,3,4-saturated-diacylglycerol in the intracellular. MNXR63932_i (EC 2.7.7.41), encoded by MetaCyc_GI55_3864_MONOMER.
- H(+) + diphosphate(3-) + GTP <-> H(+) + guanosine 3'-diphosphate 5'-triphosphate + H2O in the intracellular. MNXR63945_i (EC 3.1.7.2), encoded by MetaCyc_GI55_4969_MONOMER.
- a biotinylated [BCCP monomer] + diphosphate(3-) + AMP <-> a [biotin-carboxyl-carrier protein monomer] + ATP + biotin in the intracellular. MNXR20176_i (EC 6.3.4.15), encoded by MetaCyc_GI55_278_MONOMER.
- thioredoxin + a protein-L-methionine-(S)-S-oxide <-> thioredoxin disulfide + H2O + L-methionine zwitterion in the intracellular. MNXR63596_i (EC 1.8.4.11), encoded by MetaCyc_GI55_481_MONOMER or MetaCyc_GI55_2788_MONOMER.
- H(+) + thioredoxin disulfide + HSO(3)(-) + hydrogen sulfide <-> thioredoxin + trioxidosulfanidosulfate(1-) in the intracellular. MNXR63944_i (EC 2.8.1.-), encoded by MetaCyc_GI55_4731_MONOMER.
- thioredoxin + ribonucleoside diphosphate <-> thioredoxin disulfide + H2O + 2'-deoxyribonucleoside diphosphate in the intracellular. 2'-Deoxyribonucleoside diphosphate:oxidized-thioredoxin 2'-oxidoreductase (EC 1.17.4.1), encoded by MetaCyc_GI55_3339_MONOMER or MetaCyc_GI55_3340_MONOMER or MetaCyc_GI55_3798_MONOMER or MetaCyc_GI55_3799_MONOMER.
- H(+) + isobutyryl-CoA + FAD <-> H(+) + FADH2 + methylacrylyl-CoA in the intracellular. MNXR62024_i (EC 1.3.8.-), no gene assigned.
- H2O + methylacrylyl-CoA <-> 3-hydroxy-2-methylpropanoyl-CoA(4-) in the intracellular. MNXR62029_i (EC 4.2.1.17), encoded by MetaCyc_GI55_1879_MONOMER or MetaCyc_GI55_3132_MONOMER or MetaCyc_GI55_3139_MONOMER or MetaCyc_GI55_3665_MONOMER or MetaCyc_GI55_4836_MONOMER.